Organism: Homo sapiens
Category: Metabolite Pathway / Metabolic

Description:
12-Methylpentacosanoylcarnitine is an acylcarnitine. The general role of acylcarnitines is to transport acyl-groups, organic acids and fatty acids, from the cytoplasm into the mitochondria so that they can be broken down to produce energy. As part of this process, 12-methylpentacosanoic acid is first transported into the cell via the long-chain fatty acid transport protein 1 (FATP1). Once inside the cell it undergoes a reaction to form an acyl-CoA derivative called 12-methylpentacosanoyl-CoA. This reaction is facilitated by the long-chain fatty-acid CoA ligase 1 protein, which adds a CoA moiety to appropriate acyl groups. Many acyl-CoA groups will then further react with other zwitterionic compounds such as carnitine (to form acylcarnitines) and amino acids (to form acyl amides). The carnitine needed to form acylcarnitines inside the cell is transported into the cell by the organic cation/carnitine transporter 2. In forming an acylcarnitine derivative, 12-methylpentacosanoyl-CoA reacts with L-carnitine to form 12-methylpentacosanoylcarnitine. This reaction is catalyzed by carnitine O-palmitoyltransferase. This enzyme resides in the mitochondrial outer membrane. While this reaction takes place, the 12-methylpentacosanoylcarnitine is moved into the mitochondrial intermembrane space. Following the reaction, the newly synthesized acylcarnitine is transported into the mitochondrial matrix by a mitochondrial carnitine/acylcarnitine carrier protein found in the mitochondrial inner membrane. Once in the matrix, 12-methylpentacosanoylcarnitine can react with the carnitine O-palmitoyltransferase 2 enzyme found in the mitochondrial inner membrane to once again form 12-methylpentacosanoyl-CoA and L-carnitine. 12-Methylpentacosanoyl-CoA then enters into the mitochondrial beta-oxidation pathway to form aceytl-CoA. Acetyl-CoA can go on to enter the TCA cycle, or it can react with L-carnitine to form L-acetylcarnitine in a reaction catalyzed by Carnitine O-acetyltransferase. This reaction can occur in both directions, and L-acetylcarnitine and CoA can react to form acetyl-CoA and L-carnitine in certain circumstances. Finally, acetyl-CoA in the cytosol can be catalyzed by acetyl-CoA carboxylase 1 to form malonyl-CoA, which inhibits the action of carnitine O-palmitoyltransferase 1, thereby preventing 12-methylpentacosanoylcarnitine from forming and thereby preventing it from being transported into the mitochondria.

Proteins:
Carnitine O-palmitoyltransferase 1, liver isoform (CPT1A, P50416); Long-chain fatty acid transport protein 1 (SLC27A1, Q6PCB7); Mitochondrial carnitine/acylcarnitine carrier protein (SLC25A20, O43772); Long-chain-fatty-acid--CoA ligase 1 (ACSL1, P33121); Acetyl-CoA carboxylase 1 (ACACA, Q13085); Malonyl-CoA decarboxylase, mitochondrial (MLYCD, O95822); Carnitine O-palmitoyltransferase 2, mitochondrial (CPT2, P23786); Carnitine O-acetyltransferase (CRAT, P43155); Transporter

Genes in the diagram:
SLC22A5

Compounds and other labels in the diagram:
Acetyl-CoA; Adenosine monophosphate; Adenosine triphosphate; Biotin; Carbon dioxide; Coenzyme A; Fatty Acids; L-Acetylcarnitine; L-Carnitine; Magnesium; Malonyl-CoA; Manganese; Pyrophosphate

Reactions among these elements:
1. Malonyl-CoA => Acetyl-CoA + Carbon dioxide; enzyme: Malonyl-CoA decarboxylase, mitochondrial (MLYCD)
2. Acetyl-CoA + L-Carnitine <=> L-Acetylcarnitine + Coenzyme A; enzyme: Carnitine O-acetyltransferase (CRAT)
3. L-Acetylcarnitine + L-Carnitine => Acetyl-CoA + Coenzyme A; enzyme: Carnitine O-acetyltransferase (CRAT)
4. Acetyl-CoA => Malonyl-CoA; enzyme: Acetyl-CoA carboxylase 1 (ACACA)

References:
PMID 1607358, PMID 8584017, PMID 14702039, PMID 12189492, PMID 7892212

Pathway: Acylcarnitine 12-Methylpentacosanoylcarnitine (SMP0123823, PW125279)